# CHD family mediated chromatin remodeling pathway

Organism: Heterocephalus glaber
Source: Rat Genome Database Pathway Ontology annotations
Evidence codes: ISO sequence orthology

The CHD (chromodomain, helicase, DNA binding) family of remodelers has initially been purified from Xenopus laevis. Some CHD remodelers are involved in sliding and ejection of nucleosome to promote transcription while others may have repressive roles.

Genes annotated directly (12):
- Chd4 (chromodomain helicase DNA binding protein 4): ISO PMID:24880148
- Chd5 (chromodomain helicase DNA binding protein 5): ISO PMID:24880148
- Gatad2a (GATA zinc finger domain containing 2A): ISO PMID:24880148
- Gatad2b (GATA zinc finger domain containing 2B): ISO PMID:24880148
- Hdac1 (histone deacetylase 1): ISO PMID:24880148
- Hdac2 (histone deacetylase 2): ISO PMID:24880148
- Mbd2 (methyl-CpG binding domain protein 2): ISO PMID:24880148
- Mbd3 (methyl-CpG binding domain protein 3): ISO PMID:24880148
- Mta2 (metastasis associated 1 family member 2): ISO PMID:24880148
- Mta3 (metastasis associated 1 family member 3): ISO PMID:24880148
- Rbbp4 (RB binding protein 4, chromatin remodeling factor): ISO PMID:24880148
- Rbbp7 (RB binding protein 7, chromatin remodeling factor): ISO PMID:24880148

Identifier: PW:0001409
Parent terms: is a chromatin remodeling pathway
